Selenocysteinyl-tRNA(Sec) biosynthesis in Nematostella vectensis

Class: Aminoacyl-tRNA biosynthesis. Proteins placed by automatic annotation (unreviewed entries).

Sub-pathway: selenocysteinyl-tRNA(Sec) from L-seryl-tRNA(Sec) (archaeal/eukaryal route)
Step 2 of 2: O-phospho-L-seryl-tRNA(Sec):L-selenocysteinyl-tRNA synthase (EC 2.9.1.2). Genes: NEMVEDRAFT_v1g193980 (A7SVD0)
  O-phospho-L-seryl-tRNA(Sec) + selenophosphate + H2O = L-selenocysteinyl-tRNA(Sec) + 2 phosphate [RHEA:25041]
